Cellulose degradation in Botrytis hyacinthi

Class: Glycan metabolism. Proteins placed by automatic annotation (unreviewed entries).

Other members. Genes: BHYA_0379g00010 (A0A4Z1GA54), BHYA_0099g00340 (A0A4Z1GKZ7), BHYA_0035g00420 (A0A4Z1GVW4), BHYA_0034g00410 (A0A4Z1GZG3), BHYA_0019g00290 (A0A4Z1H0D0), BHYA_0008g00300 (A0A4Z1H6E0)
